Dimethylallyl diphosphate biosynthesis in Sander lucioperca

Class: Isoprenoid biosynthesis. Proteins placed by automatic annotation (unreviewed entries).

Sub-pathway: dimethylallyl diphosphate from isopentenyl diphosphate
Step 1 of 1: isopentenyl-diphosphate Delta-isomerase (EC 5.3.3.2). Genes: idi1 (A0A8D0A6K4)
  isopentenyl diphosphate = dimethylallyl diphosphate [RHEA:23284]
